# Carbohydrate metabolism > sucrose metabolism > biosynthesis > cytosolic UDP-glucose pyrophosphorylase

Organism: Phyllostachys edulis
Source: MapMan bin assignment (PLAZA 5.0)

Genes assigned to this bin (2):
- PH02Gene05641
- PH02Gene30298

Identifier: 3.1.2.6
Parent bin: Carbohydrate metabolism > sucrose metabolism > biosynthesis
